Protein modification > phosphorylation > TKL protein kinase superfamily > receptor-like protein kinase (RLCK-IV)
Brachypodium distachyon, MapMan bin assignment (PLAZA 5.0)

Identifier: 18.4.1.34
Parent bin: Protein modification > phosphorylation > TKL protein kinase superfamily

Genes assigned to this bin (3):
- LOC100825223 (calmodulin-binding receptor-like cytoplasmic kinase 2)
- LOC100827233 (calmodulin-binding receptor-like cytoplasmic kinase 3)
- LOC100839546 (calmodulin-binding receptor-like cytoplasmic kinase 3)
